Glycogen metabolism in Etheostoma spectabile

Class: Glycan biosynthesis. Proteins placed by automatic annotation (unreviewed entries).

Other members. Genes: FQN60_006368 (A0A5J5CLW7), FQN60_011298 (A0A5J5DRE9), FQN60_011171 (A0A5J5DRF1), FQN60_011297 (A0A5J5DRP3), FQN60_011299 (A0A5J5DSB8)
